TCA cycle in Mycobacterium arosiense ATCC BAA 1401 DSM 45069
Subsystem of EMBL GEMs Mycobacterium arosiense ATCC BAA 1401 DSM 45069, a genome-scale metabolic model of Mycobacterium arosiense ATCC BAA 1401 DSM 45069. It holds 4 reactions and 5 genes.
The model file names no subsystems; reactions are grouped by the subsystem or pathway that their identifiers have in BiGG, VMH, KEGG or MetaCyc, so a group may be only a fragment of its pathway.

- 2-Oxoglutarate + CoA + H+ + Oxidized ferredoxin -> CO2 + Succinyl-CoA + Reduced ferredoxin in the cytosol. 2-oxoglutarate synthase (rev) (EC 1.2.7.3), no gene assigned.
- ATP + Bicarbonate + Pyruvate -> ADP + H+ + Oxaloacetate + Phosphate in the cytosol. Pyruvate carboxylase (EC 6.4.1.1), encoded by WP_083063063.1 or WP_083063790.1 or WP_083063863.1 or WP_083065675.1.
- NAD+ + Dihydrolipoamide -> H+ + NADH + Lipoamide in the cytosol. Pyruvate dehydrogenase (dihydrolipoamide dehydrogenase) reversible (EC 1.8.1.4), encoded by WP_083066107.1.
- 2-Oxoglutarate + H+ + Lipoamide <-> CO2 + S Succinyldihydrolipoamide in the cytosol. Oxoglutarate dehydrogenase (lipoamide) (EC 1.2.4.2), no gene assigned.